Chlorophyll biosynthesis in Gloeothece verrucosa PCC 7822

Class: Porphyrin-containing compound metabolism. Proteins placed by automatic annotation (unreviewed entries).

Member: glutamyl-tRNA reductase (EC 1.2.1.70). Genes: hemA (Cyan7822_2918, E0U7R3)
  (S)-4-amino-5-oxopentanoate + tRNA(Glu) + NADP(+) = L-glutamyl-tRNA(Glu) + NADPH + H(+) [RHEA:12344]
Member: hydroxymethylbilane synthase (EC 2.5.1.61). Genes: hemC (Cyan7822_4955, E0UHD2)
  4 porphobilinogen + H2O = hydroxymethylbilane + 4 NH4(+) [RHEA:13185]
Member: magnesium chelatase (EC 6.6.1.1). Genes: Cyan7822_0578 (E0U9C3), Cyan7822_1201 (E0UGJ7)
  protoporphyrin IX + Mg(2+) + ATP + H2O = Mg-protoporphyrin IX + ADP + phosphate + 3 H(+) [RHEA:13961]
Member: glutamate-1-semialdehyde 2,1-aminomutase (EC 5.4.3.8). Genes: hemL (Cyan7822_2823, E0U6M4)
  (S)-4-amino-5-oxopentanoate = 5-aminolevulinate [RHEA:14265]
Other members. Genes: Cyan7822_2743 (E0U5J5)
